Fatty acid degradation - Staphylococcus simiae
KEGG pathway ssim00071
Organism: Staphylococcus simiae (Prokaryotes > Bacteria > Bacilli > Staphylococcus)
Derived from the reference map by orthology, which does not show that the pathway is active here.
Class: Metabolism > Lipid metabolism

Reactions
* (S)-3-Hydroxyhexadecanoyl-CoA <=> 3-Oxopalmitoyl-CoA. (S)-3-Hydroxyhexadecanoyl-CoA + NAD+ <=> 3-Oxopalmitoyl-CoA + NADH + H+ (R04737, EC 1.1.1.35). Catalysed by 3-hydroxyacyl-CoA dehydrogenase: SAMEA4384339_0169.
* 3-Oxopalmitoyl-CoA <=> Tetradecanoyl-CoA + Acetyl-CoA. Tetradecanoyl-CoA + Acetyl-CoA <=> CoA + 3-Oxopalmitoyl-CoA (R03991, EC 2.3.1.16). Catalysed by acetyl-CoA acyltransferase: fadA (SAMEA4384339_0168).
* (S)-3-Hydroxytetradecanoyl-CoA <=> 3-Oxotetradecanoyl-CoA. (S)-3-Hydroxytetradecanoyl-CoA + NAD+ <=> 3-Oxotetradecanoyl-CoA + NADH (R04739, EC 1.1.1.35). Catalysed by 3-hydroxyacyl-CoA dehydrogenase: SAMEA4384339_0169.
* 3-Oxotetradecanoyl-CoA <=> Lauroyl-CoA + Acetyl-CoA. Lauroyl-CoA + Acetyl-CoA <=> CoA + 3-Oxotetradecanoyl-CoA (R03858, EC 2.3.1.16). Catalysed by acetyl-CoA acyltransferase: fadA.
* (S)-3-Hydroxydodecanoyl-CoA <=> 3-Oxododecanoyl-CoA. (S)-3-Hydroxydodecanoyl-CoA + NAD+ <=> 3-Oxododecanoyl-CoA + NADH + H+ (R04741, EC 1.1.1.35). Catalysed by 3-hydroxyacyl-CoA dehydrogenase: SAMEA4384339_0169.
* 3-Oxododecanoyl-CoA <=> Decanoyl-CoA + Acetyl-CoA. Decanoyl-CoA + Acetyl-CoA <=> CoA + 3-Oxododecanoyl-CoA (R04742, EC 2.3.1.16). Catalysed by acetyl-CoA acyltransferase: fadA.
* (S)-Hydroxydecanoyl-CoA <=> 3-Oxodecanoyl-CoA. (S)-Hydroxydecanoyl-CoA + NAD+ <=> 3-Oxodecanoyl-CoA + NADH + H+ (R04743, EC 1.1.1.35). Catalysed by 3-hydroxyacyl-CoA dehydrogenase: SAMEA4384339_0169.
* 3-Oxodecanoyl-CoA <=> Octanoyl-CoA + Acetyl-CoA. Octanoyl-CoA + Acetyl-CoA <=> CoA + 3-Oxodecanoyl-CoA (R03778, EC 2.3.1.16). Catalysed by acetyl-CoA acyltransferase: fadA.
* (S)-3-Hydroxyoctanoyl-CoA <=> 3-Oxooctanoyl-CoA. (S)-3-Hydroxyoctanoyl-CoA + NAD+ <=> 3-Oxooctanoyl-CoA + NADH + H+ (R04745, EC 1.1.1.35). Catalysed by 3-hydroxyacyl-CoA dehydrogenase: SAMEA4384339_0169.
* 3-Oxooctanoyl-CoA <=> Hexanoyl-CoA + Acetyl-CoA. Hexanoyl-CoA + Acetyl-CoA <=> CoA + 3-Oxooctanoyl-CoA (R04747, EC 2.3.1.16). Catalysed by acetyl-CoA acyltransferase: fadA.
* (S)-Hydroxyhexanoyl-CoA <=> 3-Oxohexanoyl-CoA. (S)-Hydroxyhexanoyl-CoA + NAD+ <=> 3-Oxohexanoyl-CoA + NADH + H+ (R04748, EC 1.1.1.35). Catalysed by 3-hydroxyacyl-CoA dehydrogenase: SAMEA4384339_0169.
* 3-Oxohexanoyl-CoA <=> Butanoyl-CoA + Acetyl-CoA. Acetyl-CoA + Butanoyl-CoA <=> CoA + 3-Oxohexanoyl-CoA (R01177, EC 2.3.1.16, 2.3.1.9). Catalysed by acetyl-CoA C-acetyltransferase: 3-ketoacyl-CoA thiolase (SAMEA4384339_0311); acetyl-CoA acyltransferase: fadA.
* (S)-3-Hydroxybutanoyl-CoA <=> Acetoacetyl-CoA. (S)-3-Hydroxybutanoyl-CoA + NAD+ <=> Acetoacetyl-CoA + NADH + H+ (R01975, EC 1.1.1.35). Catalysed by 3-hydroxyacyl-CoA dehydrogenase: SAMEA4384339_0169.
* Acetoacetyl-CoA <=> Acetyl-CoA. 2 Acetyl-CoA <=> CoA + Acetoacetyl-CoA (R00238, EC 2.3.1.16, 2.3.1.9). Catalysed by acetyl-CoA C-acetyltransferase: 3-ketoacyl-CoA thiolase; acetyl-CoA acyltransferase: fadA.
* Hexadecanoic acid <=> Palmitoyl-CoA. ATP + Hexadecanoic acid + CoA <=> AMP + Palmitoyl-CoA + Diphosphate (R01280, EC 6.2.1.3). Catalysed by long-chain-fatty-acid---CoA ligase: fadK (SAMEA4384339_0171).
* Glutaryl-CoA => Crotonoyl-CoA. Glutaryl-CoA + FAD <=> FADH2 + Crotonoyl-CoA + CO2 (R02487, EC 1.3.8.6). Catalysed by glutaryl-CoA dehydrogenase: SAMEA4384339_0170.
* Primary alcohol <=> Aldehyde. Primary alcohol + NAD+ <=> Aldehyde + NADH + H+ (R00623, EC 1.1.1.1). Catalysed by acetaldehyde dehydrogenase / alcohol dehydrogenase: adhE (SAMEA4384339_0115).
* Aldehyde <=> Fatty acid. Aldehyde + NAD+ + H2O <=> Fatty acid + NADH + H+ (R00631, EC 1.2.1.3). Catalysed by aldehyde dehydrogenase (NAD+): SAMEA4384339_1957, aldA (SAMEA4384339_0117).

Modules complete in this genome
* beta-Oxidation, acyl-CoA synthesis (M00086)
